glutathione-mediated detoxification I in Undaria pinnatifida
Subsystem of 16bestgem Undaria pinnatifida, a genome-scale metabolic model of Undaria pinnatifida. It holds 6 reactions and 77 genes.

1. acetyl-CoA:S-substituted L-cysteine N-acetyltransferase
   an L-cysteine-S-conjugate + acetyl-CoA → a mercapturate + coenzyme A + H+  (cytosol)
   Genes: UNPIN0117CG0180

2. GSHTRAN-RXN
   glutathione + RX → a glutathione-S-conjugate + Halide  (cytosol)
   Genes: (UNPIN0132CG0060) or (UNPIN0260CG0040) or (UNPIN0052CG0360) or (UNPIN0886CG0040) or (UNPIN0050CG0680) or (UNPIN0893CG0010 and UNPIN0131CG0230 and UNPIN0525CG0020 and UNPIN0131CG0260 and UNPIN0333CG0040 and UNPIN0525CG0030 and UNPIN0131CG0210 and UNPIN0333CG0030 and UNPIN0333CG0090 and UNPIN1399CG0030 and UNPIN0525CG0080 and UNPIN1399CG0010 and UNPIN0131CG0280 and UNPIN0318CG0180 and UNPIN0131CG0200 and UNPIN1399CG0020 and UNPIN0922CG0020 and UNPIN0893CG0020 and UNPIN0333CG0050) or (UNPIN0049CG0260) or (UNPIN0298CG0090) or (UNPIN1528CG0060 and UNPIN2015CG0010) or (UNPIN0179CG0250 and UNPIN2027CG0020 and UNPIN2027CG0030) or (UNPIN0167CG0120) or (UNPIN0705CG0020 and UNPIN0390CG0010 and UNPIN0390CG0030 and UNPIN0705CG0030) or (UNPIN0068CG0420) or (UNPIN0082CG0110) or (UNPIN0179CG0250) or (UNPIN1399CG0030 and UNPIN0893CG0010 and UNPIN0333CG0030 and UNPIN1399CG0010 and UNPIN1399CG0020 and UNPIN0333CG0040 and UNPIN0333CG0090 and UNPIN0893CG0020 and UNPIN0333CG0050) or (UNPIN0318CG0180) or (UNPIN0131CG0210 and UNPIN0131CG0230 and UNPIN0131CG0200 and UNPIN0131CG0260 and UNPIN0131CG0280) or (UNPIN0922CG0020 and UNPIN0525CG0030 and UNPIN0525CG0080 and UNPIN0525CG0020) or (UNPIN2027CG0030) or (UNPIN0397CG0040) or (UNPIN0011CG0380) or (UNPIN0091CG0130) or (UNPIN1458CG0030 and UNPIN1003CG0040 and UNPIN1003CG0030) or (UNPIN0333CG0060) or (UNPIN1414CG0010 and UNPIN1874CG0010 and UNPIN3871CG0010 and UNPIN0608CG0090 and UNPIN0630CG0010 and UNPIN1296CG0010 and UNPIN3713CG0010 and UNPIN1255CG0010 and UNPIN0796CG0020 and UNPIN0796CG0010 and UNPIN0630CG0020) or (UNPIN1458CG0030 and UNPIN1003CG0040) or (UNPIN0859CG0080 and UNPIN1915CG0010) or (UNPIN0348CG0070) or (UNPIN1399CG0030 and UNPIN0893CG0010 and UNPIN0333CG0030 and UNPIN1399CG0020 and UNPIN0333CG0040 and UNPIN0333CG0090 and UNPIN0333CG0050) or (UNPIN0893CG0020) or (UNPIN0525CG0080 and UNPIN0525CG0030 and UNPIN0525CG0020) or (UNPIN0922CG0020) or (UNPIN0131CG0260) or (UNPIN0333CG0040 and UNPIN0333CG0090 and UNPIN1399CG0020) or (UNPIN1399CG0030 and UNPIN0333CG0030) or (UNPIN0131CG0210 and UNPIN0131CG0200) or (UNPIN0002CG0280) or (UNPIN2315CG0020 and UNPIN2187CG0020 and UNPIN0969CG0120) or (UNPIN0128CG0230) or (UNPIN0333CG0050) or (UNPIN0131CG0230) or (UNPIN0131CG0280) or (UNPIN0893CG0010) or (UNPIN0665CG0020) or (UNPIN0333CG0020) or (UNPIN1455CG0020) or (UNPIN0893CG0030)

3. RXN-6641
   a glutathione-S-conjugate + H2O → an (L-cysteinylglycine)-S-conjugate + L-glutamate  (cytosol)
   Genes: (UNPIN2223CG0020 and UNPIN1009CG0040) or (UNPIN2223CG0010) or (UNPIN1365CG0010) or (UNPIN1009CG0030)

4. TRANS-RXN-358
   a glutathione-S-conjugate [cytosol] + ATP [cytosol] + H2O [cytosol] → a glutathione-S-conjugate [extracellular] + ADP [cytosol] + phosphate [cytosol] + H+ [cytosol]
   Genes: (UNPIN0246CG0080) or (UNPIN1570CG0030)

5. RXN-15124
   2-aminoprop-2-enoate → 2-iminopropanoate  (cytosol)

6. RXN-15127
   2-iminopropanoate + H2O → pyruvate + ammonium  (cytosol)
   Genes: UNPIN0169CG0090